Organism: Microthlaspi erraticum. Proteins placed by automatic annotation (unreviewed entries).

Member: 2-(3-amino-3-carboxypropyl)histidine synthase (EC 2.5.1.108). Genes: MERR_LOCUS22345 (A0A6D2J6A5)
  L-histidyl-[translation elongation factor 2] + S-adenosyl-L-methionine = 2-[(3S)-amino-3-carboxypropyl]-L-histidyl-[translation elongation factor 2] + S-methyl-5'-thioadenosine + H(+) [RHEA:36783]
Member: diphthine methyl ester synthase (EC 2.1.1.314). Genes: MERR_LOCUS2518 (A0A6D2HL21)
  2-[(3S)-amino-3-carboxypropyl]-L-histidyl-[translation elongation factor 2] + 4 S-adenosyl-L-methionine = diphthine methyl ester-[translation elongation factor 2] + 4 S-adenosyl-L-homocysteine + 3 H(+) [RHEA:42652]
Other members. Genes: MERR_LOCUS3899 (A0A6D2HQ07)

Pathway: peptidyl-diphthamide biosynthesis (protein modification) in Microthlaspi erraticum.
